Reproductive meristem phase change

Organism: Saccharum spontaneum
Source: Plant Reactome R-SSP-9608575; GO: vegetative to reproductive phase transition of meristem (GO:0010228)

Inferred computationally, by protein orthology, from the curated rice pathway; names of forms and residue numbers follow that pathway's proteins.

Part of: Reproductive structure development

Steps (the source gives no order; links and order are inferred where one step's product is used by another):

Step 1. Localization of GRF10
Equation: Homologues of GRF10 [cytosol] → Homologues of GRF10 [nucleoplasm]
Where:
  Homologues of GRF10 = any of Sspon.04G0006300-1A, Sspon.04G0006300-2B
Leads to: step 2

Step 2. GRF10:GIF1 complex formation
Equation: Homologues of GIF1 + Homologues of GRF10 → GRF10:GIF1 complex
Location: nucleoplasm
Where:
  Homologues of GIF1 = any of Sspon.01G0061280-1P, Sspon.01G0061280-1D, Sspon.01G0027780-2B
  GRF10:GIF1 complex = complex of Homologues of GIF1, Homologues of GRF10

Step 3. Localization of GRF6
Equation: Homologues of GRF6 [cytosol] → Homologues of GRF6 [nucleoplasm]
Where:
  Homologues of GRF6 = any of Sspon.01G0026220-1A, Sspon.01G0026220-3C
Leads to: step 4

Step 4. GRF6:GIF1 complex formation
Equation: Homologues of GIF1 + Homologues of GRF6 → GRF6:GIF1 complex
Location: nucleoplasm
Where:
  GRF6:GIF1 complex = complex of Homologues of GIF1, Homologues of GRF6

Step 5. Localization of IDS1
Equation: Homologues of IDS1 [cytosol] → Homologues of IDS1 [nucleoplasm]
Where:
  Homologues of IDS1 = any of Sspon.01G0048170-1B, Sspon.01G0048170-2D
Leads to: step 6

Step 6. IDS1:ASP1 complex formation
Equation: Homologues of TPL/TPR2 + Homologues of IDS1 → IDS1:ASP1 complex
Location: nucleoplasm
Where:
  Homologues of TPL/TPR2 = any of Sspon.06G0010720-3D, Sspon.06G0010720-2B
  IDS1:ASP1 complex = complex of Homologues of TPL/TPR2, Homologues of IDS1

Step 7. Localization of GAMYB
Equation: Homologues of GAMYB [cytosol] → Homologues of GAMYB [nucleoplasm]
Where:
  Homologues of GAMYB = any of Sspon.03G0030130-1B, Sspon.03G0030130-2C, Sspon.03G0030130-1P

Step 8. Localization of SPL17
Equation: Sspon.02G0011620-4D [cytosol] → Sspon.02G0011620-4D [nucleoplasm]

Step 9. Localization of SPL14
Equation: Homologues of IPA1 (SPL14) [cytosol] → Homologues of IPA1 (SPL14) [nucleoplasm]
Where:
  Homologues of IPA1 (SPL14) = any of Sspon.02G0011620-3C, Sspon.02G0011620-1P

Step 10. Conversion of inactive cytokinin to active cytokinin
Equation: H2O + 9-ribosyl-trans-zeatin 5'-phosphate [cytosol] → trans-zeatin [cytosol] + D-ribose 5-phosphate [cytosol]
Catalyst: Homologues of LOG [cytosol], hydrolase activity, hydrolyzing N-glycosyl compounds (EC 3.2.2)
Where:
  D-ribose 5-phosphate = D-ribofuranose 5-phosphate(2-)
  Homologues of LOG = any of Sspon.03G0012280-3C, Sspon.03G0012280-2B, Sspon.03G0012280-1A

Step 11. Localization of AFB2
Equation: Homologues of AFB2 [cytosol] → Homologues of AFB2 [nucleoplasm]
Where:
  Homologues of AFB2 = any of Sspon.05G0012480-4D, Sspon.05G0033360-1C, Sspon.05G0012480-3C, Sspon.05G0033360-2D

Step 12. Localization of TIR1
Equation: Homologues of TIR1 [cytosol] → Homologues of TIR1 [nucleoplasm]
Where:
  Homologues of TIR1 = any of Sspon.07G0012970-2B, Sspon.07G0012970-4D, Sspon.07G0012970-3C

Members (27): Sspon.01G0026220-1A, Sspon.01G0026220-3C, Sspon.01G0027780-2B, Sspon.01G0048170-1B, Sspon.01G0048170-2D, Sspon.01G0061280-1D, Sspon.01G0061280-1P, Sspon.02G0011620-1P, Sspon.02G0011620-3C, Sspon.02G0011620-4D, Sspon.03G0012280-1A, Sspon.03G0012280-2B, Sspon.03G0012280-3C, Sspon.03G0030130-1B, Sspon.03G0030130-1P, Sspon.03G0030130-2C, Sspon.04G0006300-1A, Sspon.04G0006300-2B, Sspon.05G0012480-3C, Sspon.05G0012480-4D, Sspon.05G0033360-1C, Sspon.05G0033360-2D, Sspon.06G0010720-2B, Sspon.06G0010720-3D, Sspon.07G0012970-2B, Sspon.07G0012970-3C, Sspon.07G0012970-4D